# Chromatin organisation > post-translational histone modification > histone lysine methylation > JmjC group histone demethylase activities > histone demethylase (PKDM12)

Organism: Lupinus albus
Source: MapMan bin assignment (PLAZA 5.0)

Genes assigned to this bin (2):
- Lalb_Chr19g0138231
- Lalb_Chr01g0003291

Identifier: 12.3.3.8.8
Parent bin: Chromatin organisation > post-translational histone modification > histone lysine methylation > JmjC group histone demethylase activities
